Clusters of the STRING functional association network
Organism: Oryza barthii

Mixed, incl. Myeloid leukemia factor, and Mitochondrial ATP synthase subunit: A0A0D3EPJ7, A0A0D3F091, A0A0D3F927, A0A0D3GBP1, A0A0D3GCG3, A0A0D3H5R4
Mixed, incl. BKI1/Probable membrane-associated kinase regulator 1/3/4, and Protein kinase C-like, phorbol ester/diacylglycerol-binding domain: A0A0D3F104, A0A0D3FD94, A0A0D3FLD1, A0A0D3G2M9, A0A0D3GJ84, A0A0D3GPS8, A0A0D3GT89, A0A0D3GTE6, A0A0D3HRN5, A0A0D3HU35
Mixed, incl. B3 DNA binding domain, and Microfilament motor activity: A0A0D3F104, A0A0D3FLD1, A0A0D3GT89, A0A0D3HRN5, A0A0D3HU35
Mixed, incl. Putative nucleotide-diphospho-sugar transferase At1g28695/At4g15970-like, and XH domain: A0A0D3ETJ0, A0A0D3EXZ2, A0A0D3GTM8, A0A0D3H025, A0A0D3H2G8, A0A0D3H5U1, A0A0D3HC92, A0A0D3HG93, A0A0D3HJI1, A0A0D3HVY0
Mixed, incl. Putative nucleotide-diphospho-sugar transferase At1g28695/At4g15970-like, and XH domain: A0A0D3ETJ0, A0A0D3EXZ2, A0A0D3H025, A0A0D3HG93, A0A0D3HVY0
Mixed, incl. F-box protein FBS1-like, and Myeloid leukemia factor: A0A0D3F8Z8, A0A0D3FZH1, A0A0D3GSE1, A0A0D3GVT5, A0A0D3H0H3
Mixed, incl. Protein of unknown function DUF1138, and Transcription factor RADIALIS-like: A0A0D3EIK2, A0A0D3EKI8, A0A0D3EQB9, A0A0D3EQP9, A0A0D3ER16, A0A0D3ERY1, A0A0D3ES51, A0A0D3EV28, A0A0D3F3C3, A0A0D3F5I4, A0A0D3F7G3, A0A0D3F9G8, A0A0D3FE81, A0A0D3FGS2, A0A0D3FUW2, A0A0D3FVK5, A0A0D3FXH7, A0A0D3G286, A0A0D3G2F9, A0A0D3GB87, A0A0D3GC16, A0A0D3GE00, A0A0D3GIV7, A0A0D3GLI4, A0A0D3GME7, A0A0D3GRT0, A0A0D3HE21, A0A0D3HFX9, A0A0D3HG19, A0A0D3HIK0
Mostly uncharacterized, incl. Protein of unknown function DUF1138, and Transcription factor RADIALIS-like: A0A0D3EIK2, A0A0D3EKI8, A0A0D3EQB9, A0A0D3EQP9, A0A0D3ER16, A0A0D3ERY1, A0A0D3ES51, A0A0D3EV28, A0A0D3F5I4, A0A0D3F7G3, A0A0D3F9G8, A0A0D3FE81, A0A0D3FGS2, A0A0D3FUW2, A0A0D3G286, A0A0D3G2F9, A0A0D3GC16, A0A0D3GE00, A0A0D3GIV7, A0A0D3GLI4, A0A0D3GME7, A0A0D3GRT0, A0A0D3HE21, A0A0D3HFX9, A0A0D3HG19
Mostly uncharacterized, incl. Protein of unknown function DUF3339, and Filamin/ABP280 repeat-like: A0A0D3EIK2, A0A0D3EQB9, A0A0D3ERY1, A0A0D3EV28, A0A0D3F5I4, A0A0D3F7G3, A0A0D3F9G8, A0A0D3FGS2, A0A0D3G286, A0A0D3GE00, A0A0D3GIV7, A0A0D3GLI4, A0A0D3GME7, A0A0D3HE21, A0A0D3HFX9, A0A0D3HG19
Mixed, incl. Protein of unknown function DUF3339, and Membrane bending: A0A0D3EQB9, A0A0D3ERY1, A0A0D3F5I4, A0A0D3FGS2, A0A0D3G286, A0A0D3GE00, A0A0D3GIV7, A0A0D3GLI4, A0A0D3HE21, A0A0D3HFX9, A0A0D3HG19
Mixed, incl. Protein of unknown function DUF3339, and G-box binding factor 1-like, bZIP domain, plant: A0A0D3EQB9, A0A0D3ERY1, A0A0D3G286, A0A0D3GIV7, A0A0D3HE21
Mixed, incl. Uncharacterised conserved protein UCP009193, and Mitochondrion targeting sequence binding: A0A0D3EQP9, A0A0D3ER16, A0A0D3FE81, A0A0D3FUW2, A0A0D3GRT0
Mixed, incl. Protein CURVATURE THYLAKOID 1, and Proton/oligopeptide cotransporters: A0A0D3EUA3, A0A0D3F5H6, A0A0D3FW49, A0A0D3H7U6, A0A0D3HL86, A0A0D3HT93
Mostly uncharacterized, incl. Mediator complex, subunit Med19, metazoa, and Polycistronic mRNA processing: A0A0D3EJ45, A0A0D3EVE1, A0A0D3F086, A0A0D3F6Y4, A0A0D3F7W8, A0A0D3FLN8, A0A0D3FS47, A0A0D3G242, A0A0D3G356, A0A0D3G7J2, A0A0D3G8Z4, A0A0D3GBQ7, A0A0D3GD38, A0A0D3GDU2, A0A0D3GGR2, A0A0D3GTD3, A0A0D3GTT1, A0A0D3HBE1, A0A0D3HE70, A0A0D3HG66, A0A0D3HT78
Mixed, incl. Tissue homeostasis, and Leucine rich repeat 4: A0A0D3EKX3, A0A0D3EQF5, A0A0D3F2W5, A0A0D3FZ85, A0A0D3HN36
Mostly uncharacterized, incl. Mediator complex, subunit Med19, metazoa, and Polycistronic mRNA processing: A0A0D3EJ45, A0A0D3F6Y4, A0A0D3F7W8, A0A0D3FLN8, A0A0D3FS47, A0A0D3G242, A0A0D3G356, A0A0D3GD38, A0A0D3GDU2, A0A0D3GGR2, A0A0D3GTD3, A0A0D3GTT1, A0A0D3HBE1, A0A0D3HE70, A0A0D3HG66, A0A0D3HT78
Mixed, incl. Mediator complex, subunit Med19, metazoa, and ESCRT I complex: A0A0D3F6Y4, A0A0D3FLN8, A0A0D3FS47, A0A0D3GD38, A0A0D3GTD3, A0A0D3HBE1, A0A0D3HE70
Mixed, incl. Polycistronic mRNA processing, and Regulation of cellular amine metabolic process: A0A0D3EJ45, A0A0D3F7W8, A0A0D3G356, A0A0D3GDU2, A0A0D3HG66
Mixed, incl. Protein monoubiquitination, and Box C/D snoRNP assembly: A0A0D3EVE1, A0A0D3F086, A0A0D3G7J2, A0A0D3G8Z4, A0A0D3GBQ7
Ion channel: A0A0D3EL03, A0A0D3ERU6, A0A0D3ESV9, A0A0D3ETD7, A0A0D3F314, A0A0D3F3P1, A0A0D3FP69, A0A0D3FS09, A0A0D3G7Y8, A0A0D3GEY8, A0A0D3GLF3
KHA domain: A0A0D3ERU6, A0A0D3ETD7, A0A0D3FP69, A0A0D3FS09, A0A0D3GEY8
KHA domain, and Leak channel activity: A0A0D3EL03, A0A0D3ESV9, A0A0D3F314, A0A0D3F3P1, A0A0D3G7Y8
Mostly uncharacterized, incl. Metallothionein, and Cytochrome c oxidase subunit VII: A0A0D3EJN7, A0A0D3EKZ8, A0A0D3EUF3, A0A0D3F062, A0A0D3F0G0, A0A0D3F118, A0A0D3F8G0, A0A0D3FCH2, A0A0D3FH51, A0A0D3FIL8, A0A0D3FKR6, A0A0D3FL59, A0A0D3FMC8, A0A0D3FNF8, A0A0D3FNZ7, A0A0D3FP12, A0A0D3FSG1, A0A0D3FSP9, A0A0D3FXU9, A0A0D3G3X1, A0A0D3G8J1, A0A0D3G8K8, A0A0D3G9G3, A0A0D3GFM6, A0A0D3GN09, A0A0D3GPP4, A0A0D3GU46, A0A0D3GU98, A0A0D3GXD9, A0A0D3H5W5, A0A0D3H7C3, A0A0D3H9U3, A0A0D3HGI6, A0A0D3HHE2, A0A0D3HP53, A0A0D3HQ85, A0A0D3HQL9, A0A0D3HVU5, A0A0D3HVW2, A0A0D3HVW8, A0A0D3HX10, A0A0D3HX44
Mixed, incl. Metallothionein, and Cytochrome c oxidase subunit VII: A0A0D3EJN7, A0A0D3EUF3, A0A0D3F062, A0A0D3F0G0, A0A0D3F118, A0A0D3F8G0, A0A0D3FH51, A0A0D3FIL8, A0A0D3FKR6, A0A0D3FMC8, A0A0D3FNF8, A0A0D3FNZ7, A0A0D3FP12, A0A0D3FSG1, A0A0D3FSP9, A0A0D3G3X1, A0A0D3G8J1, A0A0D3G8K8, A0A0D3G9G3, A0A0D3GFM6, A0A0D3GN09, A0A0D3GPP4, A0A0D3GU98, A0A0D3GXD9, A0A0D3H5W5, A0A0D3H9U3, A0A0D3HGI6, A0A0D3HHE2, A0A0D3HP53, A0A0D3HQ85, A0A0D3HQL9, A0A0D3HVU5, A0A0D3HVW2, A0A0D3HVW8, A0A0D3HX44
Mixed, incl. Cytochrome c oxidase subunit VII, and GGL domain: A0A0D3EJN7, A0A0D3EUF3, A0A0D3F062, A0A0D3F0G0, A0A0D3F118, A0A0D3FNF8, A0A0D3FNZ7, A0A0D3FP12, A0A0D3G8J1, A0A0D3G9G3, A0A0D3GFM6, A0A0D3GN09, A0A0D3GU98, A0A0D3GXD9, A0A0D3H5W5, A0A0D3H9U3, A0A0D3HGI6, A0A0D3HHE2, A0A0D3HQL9
Mixed, incl. GGL domain, and Cytochrome c oxidase subunit VII: A0A0D3EJN7, A0A0D3F0G0, A0A0D3FNZ7, A0A0D3GU98, A0A0D3HGI6, A0A0D3HHE2
Mixed, incl. Cytochrome c oxidase subunit VII, and Outer kinetochore: A0A0D3EUF3, A0A0D3F062, A0A0D3F118, A0A0D3FNF8, A0A0D3GFM6, A0A0D3GN09, A0A0D3GXD9
Mixed, incl. Metallothionein, and ATG8-interacting protein 1/2: A0A0D3F8G0, A0A0D3FH51, A0A0D3FIL8, A0A0D3FKR6, A0A0D3FMC8, A0A0D3FSG1, A0A0D3FSP9, A0A0D3G3X1, A0A0D3G8K8, A0A0D3GPP4, A0A0D3HP53, A0A0D3HQ85, A0A0D3HVU5, A0A0D3HVW2, A0A0D3HVW8, A0A0D3HX44
Mixed, incl. Metallothionein, and ATG8-interacting protein 1/2: A0A0D3F8G0, A0A0D3FH51, A0A0D3FIL8, A0A0D3FMC8, A0A0D3FSG1, A0A0D3G3X1, A0A0D3G8K8, A0A0D3GPP4, A0A0D3HQ85, A0A0D3HVU5, A0A0D3HVW8
Mixed, incl. Nickel cation binding: A0A0D3FH51, A0A0D3FIL8, A0A0D3FMC8, A0A0D3G3X1, A0A0D3HVW8
Mixed, incl. MORF/ORRM1/DAG-like, and Metallothionein: A0A0D3FKR6, A0A0D3FSP9, A0A0D3HP53, A0A0D3HVW2, A0A0D3HX44
Mixed, incl. N-acylsphingosine amidohydrolase activity, and SNARE interactions in vesicular transport: A0A0D3EKZ8, A0A0D3FCH2, A0A0D3FL59, A0A0D3FXU9, A0A0D3GU46, A0A0D3H7C3
Mixed, incl. Leucine Rich repeat, and Protein indeterminate-domain 1-16: A0A0D3EJX1, A0A0D3ELM3, A0A0D3EZQ1, A0A0D3F0W7, A0A0D3F1Y1, A0A0D3F7M1, A0A0D3FFM3, A0A0D3FHU7, A0A0D3GPH0, A0A0D3GWI5, A0A0D3GZN4, A0A0D3HBA0, A0A0D3HN68
Mostly uncharacterized, incl. Response to UV-A, and DNA repair RAD52-like protein: A0A0D3EIN4, A0A0D3EL27, A0A0D3ETT8, A0A0D3EVN7, A0A0D3EXX6, A0A0D3EYB4, A0A0D3F4V5, A0A0D3F4W1, A0A0D3F5M9, A0A0D3F6P4, A0A0D3F983, A0A0D3FAD1, A0A0D3FEU6, A0A0D3FRF5, A0A0D3FZG3, A0A0D3G432, A0A0D3G4F2, A0A0D3G6E4, A0A0D3G7A1, A0A0D3G812, A0A0D3GEK8, A0A0D3GW08, A0A0D3H284, A0A0D3H8T9, A0A0D3HDA5, A0A0D3HGN0, A0A0D3HGY9, A0A0D3HKN7, A0A0D3HLV1, A0A0D3HMG0, A0A0D3HMI3, A0A0D3HNP2, A0A0D3HP29, A0A0D3HX76
Mostly uncharacterized, incl. Response to UV-A, and Flowering-promoting factor 1: A0A0D3EIN4, A0A0D3EL27, A0A0D3ETT8, A0A0D3EVN7, A0A0D3EYB4, A0A0D3F4V5, A0A0D3F4W1, A0A0D3F6P4, A0A0D3F983, A0A0D3FAD1, A0A0D3FEU6, A0A0D3G432, A0A0D3G4F2, A0A0D3G6E4, A0A0D3G7A1, A0A0D3G812, A0A0D3GEK8, A0A0D3H284, A0A0D3HDA5, A0A0D3HGN0, A0A0D3HGY9, A0A0D3HKN7, A0A0D3HMG0, A0A0D3HMI3, A0A0D3HNP2, A0A0D3HP29, A0A0D3HX76
Mixed, incl. Leucine Rich repeat, and Protein indeterminate-domain 1-16: A0A0D3EJX1, A0A0D3ELM3, A0A0D3F1Y1, A0A0D3FFM3, A0A0D3GPH0, A0A0D3GWI5, A0A0D3GZN4, A0A0D3HN68
Mixed, incl. Flowering-promoting factor 1, and Formation of anatomical boundary: A0A0D3EIN4, A0A0D3EL27, A0A0D3EYB4, A0A0D3F4W1, A0A0D3F6P4, A0A0D3F983, A0A0D3FAD1, A0A0D3G4F2, A0A0D3G7A1, A0A0D3G812, A0A0D3HGY9, A0A0D3HNP2, A0A0D3HX76
Mixed, incl. Etioplast, and Formation of anatomical boundary: A0A0D3F6P4, A0A0D3FAD1, A0A0D3G4F2, A0A0D3G7A1, A0A0D3HGY9, A0A0D3HNP2
Mixed, incl. Rubredoxin, and Response to UV-A: A0A0D3EVN7, A0A0D3GEK8, A0A0D3HDA5, A0A0D3HKN7, A0A0D3HMG0, A0A0D3HMI3
Mixed, incl. Lysosome organization, and Det1 complexing ubiquitin ligase: A0A0D3EXX6, A0A0D3F5M9, A0A0D3FRF5, A0A0D3GW08, A0A0D3HLV1
